Arginine biosynthesis - Nocardia sputorum
KEGG pathway nspu00220
Organism: Nocardia sputorum (Prokaryotes > Bacteria > Actinomycetota > Nocardia)
Derived from the reference map by orthology, which does not show that the pathway is active here.
Class: Metabolism > Amino acid metabolism

[Ornithine-ammonia cycle (module M00978, complete in this genome)]
1) Ammonia => L-Glutamine. ATP + L-Glutamate + Ammonia <=> ADP + Orthophosphate + L-Glutamine (R00253, EC 6.3.1.2). Catalysed by glutamine synthetase: glnA4-1 (IFM12276_12490), IFM12276_45600, glnA2 (IFM12276_45790), IFM12276_48360.
2) L-Glutamine => Carbamoyl phosphate. 2 ATP + L-Glutamine + HCO3- + H2O <=> 2 ADP + Orthophosphate + L-Glutamate + Carbamoyl phosphate (R00575, EC 6.3.5.5). Catalysed by carbamoyl-phosphate synthase large subunit: carB (IFM12276_19720); carbamoyl-phosphate synthase small subunit: carA (IFM12276_19710).
3) Carbamoyl phosphate => L-Citrulline. Carbamoyl phosphate + L-Ornithine <=> Orthophosphate + L-Citrulline (R01398, EC 2.1.3.3). Catalysed by ornithine carbamoyltransferase: argF (IFM12276_42480).
4) L-Citrulline => N-(L-Arginino)succinate. ATP + L-Citrulline + L-Aspartate <=> AMP + Diphosphate + N-(L-Arginino)succinate (R01954, EC 6.3.4.5). Catalysed by argininosuccinate synthase: argG (IFM12276_42460).
5) N-(L-Arginino)succinate => L-Arginine. N-(L-Arginino)succinate <=> Fumarate + L-Arginine (R01086, EC 4.3.2.1). Catalysed by argininosuccinate lyase: argH (IFM12276_42450).
6) L-Arginine => CO2 + Ammonia. L-Arginine + 2 H2O <=> L-Ornithine + CO2 + 2 Ammonia (R13308, EC 3.5.3.27). Catalysed by arginine dihydrolase: IFM12276_23890.

[Ornithine biosynthesis, glutamate => ornithine (module M00028, complete in this genome)]
1) L-Glutamate => N-Acetyl-L-glutamate. Acetyl-CoA + L-Glutamate <=> CoA + N-Acetyl-L-glutamate (R00259, EC 2.3.1.1). Catalysed by amino-acid N-acetyltransferase: IFM12276_16930; glutamate N-acetyltransferase / amino-acid N-acetyltransferase: argJ (IFM12276_42510); N-acetylglutamate synthase: IFM12276_59360.
2) N-Acetyl-L-glutamate => N-Acetyl-L-glutamate 5-phosphate. ATP + N-Acetyl-L-glutamate <=> ADP + N-Acetyl-L-glutamate 5-phosphate (R02649, EC 2.7.2.8). Catalysed by acetylglutamate kinase: argB (IFM12276_42500).
3) N-Acetyl-L-glutamate 5-phosphate => N-Acetyl-L-glutamate 5-semialdehyde. N-Acetyl-L-glutamate 5-semialdehyde + Orthophosphate + NADP+ <=> N-Acetyl-L-glutamate 5-phosphate + NADPH + H+ (R03443, EC 1.2.1.38). Catalysed by N-acetyl-gamma-glutamyl-phosphate reductase: argC (IFM12276_42520).
4) N-Acetyl-L-glutamate 5-semialdehyde => N-Acetylornithine. N-Acetylornithine + 2-Oxoglutarate <=> N-Acetyl-L-glutamate 5-semialdehyde + L-Glutamate (R02283, EC 2.6.1.11). Catalysed by acetylornithine/N-succinyldiaminopimelate aminotransferase: argD (IFM12276_42490).
5) N-Acetylornithine <=> L-Ornithine. N-Acetylornithine + L-Glutamate <=> L-Ornithine + N-Acetyl-L-glutamate (R02282, EC 2.3.1.35). Catalysed by glutamate N-acetyltransferase / amino-acid N-acetyltransferase: argJ.

[Further reactions]
L-Glutamate <=> Ammonia. L-Glutamate + NAD+ + H2O <=> 2-Oxoglutarate + Ammonia + NADH + H+ (R00243, EC 1.4.1.2). Catalysed by glutamate dehydrogenase: gdh (IFM12276_49070), IFM12276_49720.
L-Arginine <=> L-Citrulline. L-Arginine + H2O <=> L-Citrulline + Ammonia (R00552, EC 3.5.3.6). Catalysed by arginine deiminase: arcA (IFM12276_06040).
L-Arginine <=> L-Citrulline. 2 L-Arginine + 3 Reduced flavodoxin + 4 Oxygen <=> 2 L-Citrulline + 2 Nitric oxide + 3 Oxidized flavodoxin + 4 H2O (R11711, EC 1.14.14.47). Catalysed by nitric-oxide synthase, bacterial: nos (IFM12276_66180).
L-Glutamine => Ammonia. L-Glutamine + H2O <=> L-Glutamate + Ammonia (R00256, EC 3.5.1.2, 6.3.5.5). Catalysed by carbamoyl-phosphate synthase large subunit: carB; carbamoyl-phosphate synthase small subunit: carA; phosphoribosylformylglycinamidine synthase subunit PurQ / glutaminase: purQ (IFM12276_02780).
Urea <=> Urea-1-carboxylate. ATP + Urea + HCO3- <=> ADP + Orthophosphate + Urea-1-carboxylate (R00774, EC 6.3.4.6). Catalysed by urea/guanidine carboxylase: IFM12276_04980, IFM12276_67410.
Urea-1-carboxylate => CO2. Urea-1-carboxylate + H2O <=> 2 CO2 + 2 Ammonia (R00005, EC 3.5.1.54). Catalysed by allophanate hydrolase: atzF (IFM12276_67400).
Urea => Ammonia + HCO3-. Urea + 2 H2O <=> HCO3- + 2 Ammonia (R13420, EC 3.5.1.5). Catalysed by urease subunit alpha: ureC (IFM12276_36800); urease subunit beta: ureB (IFM12276_36810); urease subunit gamma: ureA (IFM12276_36820).
2-Oxoglutarate => L-Glutamate. L-Alanine + 2-Oxoglutarate <=> Pyruvate + L-Glutamate (R00258, EC 2.6.1.2). Catalysed by alanine-synthesizing transaminase: IFM12276_60660.

[Modules complete in this genome]
Ornithine biosynthesis, glutamate => ornithine (M00028)
Arginine biosynthesis, ornithine => arginine (M00844)
Ornithine-ammonia cycle (M00978)
